Organism: Falsochrobactrum ovis. Proteins placed by automatic annotation (unreviewed entries).

Sub-pathway: L-valine from pyruvate
Step 1 of 4: acetolactate synthase (EC 2.2.1.6). Genes: C7374_102171 (A0A364JXJ0), C7374_102170 (A0A364JXL3)
  2 pyruvate + H(+) = (2S)-2-acetolactate + CO2 [RHEA:25249]
Step 2 of 4: ketol-acid reductoisomerase (NADP(+)) (EC 1.1.1.86); ketol-acid reductoisomerase [NAD(P)(+)] (EC 1.1.1.383). Genes: ilvC (C7374_102181, A0A364JXJ9)
  (2R)-2,3-dihydroxy-3-methylbutanoate + NADP(+) = (2S)-2-acetolactate + NADPH + H(+) [RHEA:22068]
  (2R,3R)-2,3-dihydroxy-3-methylpentanoate + NADP(+) = (S)-2-ethyl-2-hydroxy-3-oxobutanoate + NADPH + H(+) [RHEA:13493]
Step 3 of 4: dihydroxy-acid dehydratase (EC 4.2.1.9). Genes: ilvD (C7374_101331, A0A364JZ79)
  (2R,3R)-2,3-dihydroxy-3-methylpentanoate = (S)-3-methyl-2-oxopentanoate + H2O [RHEA:27694]
  (2R)-2,3-dihydroxy-3-methylbutanoate = 3-methyl-2-oxobutanoate + H2O [RHEA:24809]

Pathway: L-valine biosynthesis (amino-acid biosynthesis) in Falsochrobactrum ovis.
